N-acetylneuraminate metabolism in Larimichthys crocea

Class: Amino-sugar metabolism. Proteins placed by automatic annotation (unreviewed entries).

Member: N-acylneuraminate cytidylyltransferase (EC 2.7.7.43). Genes: D5F01_LYC22886 (A0A6G0HJG0)
  an N-acylneuraminate + CTP = a CMP-N-acyl-beta-neuraminate + diphosphate [RHEA:11344]
Member: CMP-N-acetylneuraminate monooxygenase (EC 1.14.18.2). Genes: D5F01_LYC20593 (A0A0F8AR31)
  CMP-N-acetyl-beta-neuraminate + 2 Fe(II)-[cytochrome b5] + O2 + 2 H(+) = CMP-N-glycoloyl-beta-neuraminate + 2 Fe(III)-[cytochrome b5] + H2O [RHEA:16145]
